# Exopolysaccharide biosynthesis - Candidatus Nanopusillus acidilobi
KEGG pathway naa00543
Organism: Candidatus Nanopusillus acidilobi (Prokaryotes > Archaea > Nanobdellota > Nanopusillus)
Projected from a reference pathway through KEGG orthologs, so not all of it need apply to this organism.
Only part of this genome's gene assignments is listed here.
Class: Metabolism > Glycan biosynthesis and metabolism

Extracellular polysaccharides or exopolysaccharides (EPS) are diverse macromolecules synthesized by microorganisms and secreted into the surrounding environment. Major parts of biofilms for bacterial communities are formed by exopolysaccharides, such as colonic acid, alginate, Psl polysaccharide, poly-N-acetyl-glucosamine and vibrio polysaccharide. Other examples of EPSs include amylovoran and stewartan in plant-pathogenic bacteria, as well as industrially used xanthan.

## Genes
* Nps_00725: poly-beta-1,6-N-acetyl-D-glucosamine synthase [K11936; EC 2.4.1.-]
